5-methoxycarbonylmethyl-2-thiouridine-tRNA biosynthesis in Sphaceloma murrayae

Class: tRNA modification. Proteins placed by automatic annotation (unreviewed entries).

Member: molybdopterin-synthase adenylyltransferase (EC 2.7.7.80); molybdopterin synthase sulfurtransferase (EC 2.8.1.11). Genes: uba4 (CAC42_8029, A0A2K1QQX2)
  [molybdopterin-synthase sulfur-carrier protein]-C-terminal Gly-Gly + ATP + H(+) = [molybdopterin-synthase sulfur-carrier protein]-C-terminal Gly-Gly-AMP + diphosphate [RHEA:43616]
  [molybdopterin-synthase sulfur-carrier protein]-C-terminal Gly-Gly-AMP + S-sulfanyl-L-cysteinyl-[cysteine desulfurase] + AH2 = [molybdopterin-synthase sulfur-carrier protein]-C-terminal-Gly-aminoethanethioate + L-cysteinyl-[cysteine desulfurase] + A + AMP + 2 H(+) [RHEA:48612]
Member: tRNA carboxymethyluridine synthase (EC 2.3.1.311). Genes: CAC42_5172 (A0A2K1QUT4)
  uridine(34) in tRNA + acetyl-CoA + S-adenosyl-L-methionine + H2O = 5-(carboxymethyl)uridine(34) in tRNA + 5'-deoxyadenosine + L-methionine + CoA + 2 H(+) [RHEA:61020]
Other members. Genes: CAC42_6509 (A0A2K1QFQ9), CAC42_3737 (A0A2K1QHP9), CAC42_4390 (A0A2K1QM90), CAC42_5353 (A0A2K1QUS1), CAC42_2452 (A0A2K1QW34), URM1 (CAC42_2506, A0A2K1QWD6), NCS6 (CAC42_2849, A0A2K1R0V1)
